Lipid IV(A) biosynthesis in Thauera aminoaromatica

Class: Glycolipid biosynthesis. Proteins placed by automatic annotation (unreviewed entries).

Sub-pathway: lipid IV(A) from (3R)-3-hydroxytetradecanoyl-[acyl-carrier-protein] and UDP-N-acetyl-alpha-D-glucosamine
Step 1 of 6: acyl-[acyl-carrier-protein]--UDP-N-acetylglucosamine O-acyltransferase (EC 2.3.1.129). Genes: lpxA (Tmz1t_2166, C4ZPR0)
  a (3R)-hydroxyacyl-[ACP] + UDP-N-acetyl-alpha-D-glucosamine = a UDP-3-O-[(3R)-3-hydroxyacyl]-N-acetyl-alpha-D-glucosamine + holo-[ACP] [RHEA:67812]
Step 2 of 6: UDP-3-O-acyl-N-acetylglucosamine deacetylase (EC 3.5.1.108). Genes: lpxC (Tmz1t_3421, C4KCR7)
  a UDP-3-O-[(3R)-3-hydroxyacyl]-N-acetyl-alpha-D-glucosamine + H2O = a UDP-3-O-[(3R)-3-hydroxyacyl]-alpha-D-glucosamine + acetate [RHEA:67816]
Step 4 of 6: UDP-2,3-diacylglucosamine diphosphatase (EC 3.6.1.54). Genes: lpxH (Tmz1t_3049, C4KB71)
  UDP-2-N,3-O-bis[(3R)-3-hydroxytetradecanoyl]-alpha-D-glucosamine + H2O = 2-N,3-O-bis[(3R)-3-hydroxytetradecanoyl]-alpha-D-glucosaminyl 1-phosphate + UMP + 2 H(+) [RHEA:25213]
Step 6 of 6: tetraacyldisaccharide 4'-kinase (EC 2.7.1.130). Genes: lpxK (Tmz1t_3215, C4KBN4)
  a lipid A disaccharide + ATP = a lipid IVA + ADP + H(+) [RHEA:67840]
